L-lysine biosynthesis via DAP pathway in Methylophaga sulfidovorans

Class: Amino-acid biosynthesis. Proteins placed by automatic annotation (unreviewed entries).

Sub-pathway: (S)-tetrahydrodipicolinate from L-aspartate
Step 1 of 4: aspartate kinase (EC 2.7.2.4). Genes: SAMN04488079_103200 (A0A1I3VVB4)
  L-aspartate + ATP = 4-phospho-L-aspartate + ADP [RHEA:23776]
Step 2 of 4: aspartate-semialdehyde dehydrogenase (EC 1.2.1.11). Genes: asd (SAMN04488079_103135, A0A1I3VP96)
  L-aspartate 4-semialdehyde + phosphate + NADP(+) = 4-phospho-L-aspartate + NADPH + H(+) [RHEA:24284]
Step 3 of 4: 4-hydroxy-tetrahydrodipicolinate synthase (EC 4.3.3.7). Genes: dapA (SAMN04488079_10929, A0A1I3YWQ3)
  L-aspartate 4-semialdehyde + pyruvate = (2S,4S)-4-hydroxy-2,3,4,5-tetrahydrodipicolinate + H2O + H(+) [RHEA:34171]
Step 4 of 4: 4-hydroxy-tetrahydrodipicolinate reductase (EC 1.17.1.8). Genes: dapB (SAMN04488079_11865, A0A1I4BFC4)
  (S)-2,3,4,5-tetrahydrodipicolinate + NADP(+) + H2O = (2S,4S)-4-hydroxy-2,3,4,5-tetrahydrodipicolinate + NADPH + H(+) [RHEA:35331]
  (S)-2,3,4,5-tetrahydrodipicolinate + NAD(+) + H2O = (2S,4S)-4-hydroxy-2,3,4,5-tetrahydrodipicolinate + NADH + H(+) [RHEA:35323]

Sub-pathway: LL-2,6-diaminopimelate from (S)-tetrahydrodipicolinate (succinylase route)
Step 1 of 3: 2,3,4,5-tetrahydropyridine-2,6-dicarboxylate N-succinyltransferase (EC 2.3.1.117). Genes: dapD (SAMN04488079_102240, A0A1I3V4B9)
  (S)-2,3,4,5-tetrahydrodipicolinate + succinyl-CoA + H2O = (S)-2-succinylamino-6-oxoheptanedioate + CoA [RHEA:17325]
Step 3 of 3: succinyl-diaminopimelate desuccinylase (EC 3.5.1.18). Genes: dapE (SAMN04488079_102243, A0A1I3V5W3)
  N-succinyl-(2S,6S)-2,6-diaminopimelate + H2O = (2S,6S)-2,6-diaminopimelate + succinate [RHEA:22608]

Sub-pathway: DL-2,6-diaminopimelate from LL-2,6-diaminopimelate
Step 1 of 1: diaminopimelate epimerase (EC 5.1.1.7). Genes: dapF (SAMN04488079_105142, A0A1I3WZM0)
  (2S,6S)-2,6-diaminopimelate = meso-2,6-diaminopimelate [RHEA:15393]

Sub-pathway: L-lysine from DL-2,6-diaminopimelate
Step 1 of 1: diaminopimelate decarboxylase (EC 4.1.1.20). Genes: lysA (SAMN04488079_105143, A0A1I3WZW8)
  meso-2,6-diaminopimelate + H(+) = L-lysine + CO2 [RHEA:15101]
